L-threonine biosynthesis in Gossypium laxum

Class: Amino-acid biosynthesis. Proteins placed by automatic annotation (unreviewed entries).

Sub-pathway: L-threonine from L-aspartate
Step 1 of 5: aspartate kinase (EC 2.7.2.4); homoserine dehydrogenase (EC 1.1.1.3). Genes: Golax_025198 (A0A7J8ZF16)
  L-aspartate + ATP = 4-phospho-L-aspartate + ADP [RHEA:23776]
  L-homoserine + NADP(+) = L-aspartate 4-semialdehyde + NADPH + H(+) [RHEA:15761]
Step 4 of 5: homoserine kinase (EC 2.7.1.39). Genes: Golax_011023 (A0A7J8ZJW2)
  L-homoserine + ATP = O-phospho-L-homoserine + ADP + H(+) [RHEA:13985]
Step 5 of 5: threonine synthase (EC 4.2.3.1). Genes: Golax_007036 (A0A7J9A727), Golax_021089 (A0A7J9AJX9)
  O-phospho-L-homoserine + H2O = L-threonine + phosphate [RHEA:10840]
